Fatty Acid Degradation in Xenophilus azovorans DSM 13620
Subsystem of EMBL GEMs Xenophilus azovorans DSM 13620, a genome-scale metabolic model of Xenophilus azovorans DSM 13620. It holds 3 reactions and 6 genes.
The model file names no subsystems; reactions are grouped by the subsystem or pathway that their identifiers have in BiGG, VMH, KEGG or MetaCyc, so a group may be only a fragment of its pathway.

1. Acyl-CoA dehydrogenase (butanoyl-CoA), EC 1.3.99.2
   Crotonoyl-CoA + H+ + NADH → Butanoyl-CoA + NAD+  (cytosol)
   Genes: WP_038203419.1 or WP_038216343.1 or WP_051952748.1

2. Acyl-CoA dehydrogenase (hexanoyl-CoA), EC 1.3.1.44
   H+ + Trans-Hex-2-enoyl-CoA + NADH → Hexanoyl-CoA (n-C6:0CoA) + NAD+  (cytosol)
   Genes: WP_038203419.1 or WP_038216343.1

3. Fatty acid  CoA ligase  tetradecanoate
   ATP + CoA + Tetradecanoate (n-C14:0) → AMP + Diphosphate + Tetradecanoyl-CoA (n-C14:0CoA)  (cytosol)
   Genes: WP_038200408.1 or WP_038203912.1 or WP_038216152.1

Genes: WP_038203419.1, WP_038216343.1, WP_051952748.1, WP_038200408.1, WP_038203912.1, WP_038216152.1